Organism: Tarenaya hassleriana
Source: MapMan bin assignment (PLAZA 5.0)

Genes assigned to this bin (2):
- THA.LOC104809607
- THA.LOC104823649

MapMan bin: Multi-process regulation > phosphatidylinositol and inositol phosphate system > biosynthesis > phosphatidylinositol kinase activities > phosphatidylinositol 3-kinase (VPS34)
Identifier: 27.5.1.4.1
Parent bin: Multi-process regulation > phosphatidylinositol and inositol phosphate system > biosynthesis > phosphatidylinositol kinase activities
